L-serine biosynthesis in Aureococcus anophagefferens

Class: Amino-acid biosynthesis. Proteins placed by automatic annotation (unreviewed entries).

Sub-pathway: L-serine from 3-phospho-D-glycerate
Step 1 of 3: phosphoglycerate dehydrogenase (EC 1.1.1.95). Genes: AURANDRAFT_71572 (F0Y8D1)
  (2R)-3-phosphoglycerate + NAD(+) = 3-phosphooxypyruvate + NADH + H(+) [RHEA:12641]

Not placed at a step:
Other members. Genes: AURANDRAFT_24147 (F0Y5H5)
